IGLV3-25: predicted functional interactions
Reactome functional interaction network. Organism: Homo sapiens.

IGLV3-25 has a predicted functional interaction (classifier score) with FCRL5 (1.00), IGHJ1 (0.91), IGHV1-18 (1.00), IGHV1-24 (1.00), IGHV1-3 (0.98), IGHV1-45 (0.99), IGHV1-58 (1.00), IGHV1-69D (0.99), IGHV2-26 (1.00), IGHV2-70D (0.94), IGHV3-15 (1.00), IGHV3-20 (1.00), IGHV3-21 (1.00), IGHV3-43 (1.00), IGHV3-49 (1.00), IGHV3-64 (0.98), IGHV3-66 (1.00), IGHV3-72 (0.99), IGHV3-73 (0.98), IGHV3-74 (1.00), IGHV4-28 (1.00), IGHV4-31 (0.99), IGHV4-4 (0.97), IGHV4-61 (1.00), IGHV5-51 (1.00), IGHV6-1 (1.00), IGKV1-13 (0.94), IGKV1-27 (1.00), IGKV1-6 (1.00), IGKV1-8 (1.00), IGKV1-9 (1.00), IGKV1D-13 (0.89), IGKV1D-17 (0.95), IGKV1D-33 (0.98), IGKV1D-39 (0.99), IGKV1D-43 (0.94), IGKV1D-8 (0.99), IGKV2-24 (1.00), IGKV2-28 (0.98), IGKV2D-29 (0.99), IGKV3D-11 (1.00), IGKV3D-15 (0.98), IGKV3D-7 (0.89), IGKV6-21 (0.98), IGKV6D-21 (0.91), IGLV3-10 (1.00), IGLV3-9 (1.00), IGLV9-49 (0.98), SLAMF6 (0.88), TNFRSF17 (0.93).